glycolysis IV (plant cytosol)

Organism: Saccharum spontaneum
Source: WildsugarcaneCyc enzyme list, placed on PMN pathways by enzyme name (computationally predicted pathway/genome database)

Identifier: PWY-1042
Synonyms: glycolysis 4
Pathway class: Glycolysis
Part of: superpathway of cytosolic glycolysis (plants), pyruvate dehydrogenase and TCA cycle
Linked pathways: β-D-fructofuranose 6-phosphate -> sucrose degradation III (sucrose invertase)
Evidence in the reference record: computational

Summary (from the reference record of this pathway):
General Background Glycolysis, which was first studied as a pathway for the utilization of glucose, is one of the components of central metabolism, the other two being the pentose phosphate pathway and the TCA cycle II (plants and fungi). As such, its functioning is essential under all conditions of growth because it produces six (β-D-glucose 6-phosphate, β-D-fructofuranose 6-phosphate, glycerone phosphate, 3-phospho-D-glycerate, phosphoenolpyruvate, and pyruvate) of the 13 precursor metabolites that are the starting materials for the biosynthesis of building blocks for macromolecules and other needed small molecules. Glycolysis can be found, if at least in part, in all organisms. Glycolysis has evolved as a catabolic anaerobic pathway that fulfills two essential functions: i) it oxidizes hexoses to generate ATP, reductants and pyruvate, and ii) it is an amphibolic pathway (pathway that involves both catabolism and anabolism) because it can reversibly produce hexoses from various low-molecular weight molecules. Because various degradation pathways feed into glycolysis at many different points, glycolysis or portions of it run in the forward or reverse direction, depending on the carbon source being utilized, in order to satisfy the cell's need for precursor metabolites. This switching of direction is possible because all but two of the enzymatic reactions comprising glycolysis are reversible, and the conversions catalyzed by the two exceptions are rendered functionally reversible by other enzymes (fructose-1,6-bisphosphatase I and phosphoenolpyruvate synthetase) that catalyze different irreversible reactions flowing in the opposite direction. About This Pathway In plants, glycolysis is the predominant pathway fueling respiration (see TCA cycle I (prokaryotic)) because, unlike animal mitochondria, plant mitochondria rarely respire fatty acids. In plants, this pathway occurs in two different subcellular locations: the cytosol and plastids, which are the sites of sucrose degradation III (sucrose invertase) and starch degradation I, respectively. Whereas the plastidic glycolysis pathway (see glycolysis I (from glucose 6-phosphate)) is identical to the conventional microbial glycolysis, the cytosolic pathway (i.e. this pathway) is slightly modified. These pathways can interact with one another though the action of highly selective transporters present in the inner plastid envelope. In chloroplasts in the dark, as well as in plastids of non-photosynthetic tissues, the primary function of glycolysis I (from glucose 6-phosphate) is the degradation of starch to generate carbon skeletons, reductants and ATP for anabolic pathways such as that of fatty acid biosynthesis initiation I via pyruvate decarboxylation to acetyl CoA. In the cytosol, the same products are generated from the degradation of sucrose. In the cytosol, there are two alternative reactions to the plastidic pathway: EC 2.7.1.90 and EC 1.2.1.9. The former represents an alternative to EC 2.7.1.11; this reaction utilizes diphosphate rather than ATP to convert β-D-fructofuranose 6-phosphate to β-D-fructofuranose 1,6-bisphosphate. The plant cytosol lacks soluble inorganic alkaline pyrophosphatases (PPiases) and, consequently, contains higher concentrations of diphosphate (up to 0.3 mM ). It has been proposed that the utilization of pyrophosphate rather than that of ATP in glycolysis is favored under nutritional Pi deprivation or oxygen deficiency [PMID 15012287]. The latter reaction, EC 1.2.1.9, provides a bypass between D-glyceraldehyde 3-phosphate and 3-phospho-D-glycerate, which allows for their conversion without phosphorylation by a non-phosphorylating glyceraldehyde 3-P dehydrogenase [PMID 15012287, 16927206]. This reaction produces NADPH but not ATP.

Reaction steps:
1. ATP + β-D-fructofuranose 6-phosphate => H+ + ADP + β-D-fructofuranose 1,6-bisphosphate (EC 2.7.1.11; 6PFRUCTPHOS-RXN)
   enzyme: 6-phosphofructokinase, encoded by SSPON.03G0006480-1A, SSPON.03G0006890-1A, SSPON.01G0030410-1A, SSPON.03G0022800-1A, SSPON.03G0018290-4D, SSPON.01G0003720-2B, SSPON.03G0006890-2B, SSPON.02G0014680-1A, SSPON.03G0006890-1P, SSPON.05G0009380-2B, SSPON.07G0011320-1A, SSPON.01G0017650-2B, SSPON.03G0022800-1P, SSPON.03G0022800-2B, SSPON.05G0031970-1C, SSPON.03G0006890-2P, SSPON.05G0032520-1C, SSPON.01G0030410-2B, SSPON.01G0003720-3C, SSPON.03G0006480-2C, SSPON.07G0011320-1T, SSPON.07G0011320-2C, SSPON.05G0009380-4D, SSPON.02G0037200-1B, SSPON.02G0014680-2B, SSPON.03G0006890-3P, SSPON.07G0011320-2T, SSPON.07G0011320-3D, SSPON.03G0018290-3C, SSPON.03G0022800-3C, SSPON.08G0014830-1A, SSPON.03G0006890-3D, SSPON.02G0037200-2C, SSPON.02G0014680-3C, SSPON.08G0014830-2B, SSPON.01G0003720-1A, SSPON.02G0014680-1P, SSPON.08G0014830-3D, SSPON.02G0014680-4D, SSPON.01G0017650-1A
2. β-D-fructofuranose 6-phosphate + diphosphate => H+ + phosphate + β-D-fructofuranose 1,6-bisphosphate (EC 2.7.1.90; 2.7.1.90-RXN)
   enzyme: diphosphate:fructose-6-phosphate 1-phosphotransferase, encoded by SSPON.04G0022540-2D, SSPON.04G0004940-3D, SSPON.02G0017180-1A, SSPON.06G0007580-1A, SSPON.08G0008950-1A, SSPON.08G0010790-1A, SSPON.08G0010800-1A, SSPON.06G0007580-1P, SSPON.06G0007580-2B, SSPON.08G0008950-2B, SSPON.06G0007580-3C, SSPON.08G0021760-1B, SSPON.02G0017180-2C, SSPON.08G0008950-3C, SSPON.08G0021760-2C, SSPON.06G0007580-4D, SSPON.04G0004940-1A, SSPON.08G0008950-4D, SSPON.08G0010790-2D, SSPON.08G0029320-1D, SSPON.04G0004940-2B, SSPON.04G0022540-1B, SSPON.02G0017180-3D
3. β-D-fructofuranose 1,6-bisphosphate <=> glycerone phosphate + D-glyceraldehyde 3-phosphate (EC 4.1.2.13; F16ALDOLASE-RXN)
   enzyme: fructose-bisphosphate aldolase, encoded by SSPON.04G0012290-3C, SSPON.03G0000790-1A, SSPON.04G0012290-4D, SSPON.03G0018970-1A, SSPON.03G0029670-1B, SSPON.05G0018310-1A, SSPON.05G0018310-1P, SSPON.07G0019260-1A, SSPON.03G0000790-2C, SSPON.05G0018310-3C, SSPON.05G0018310-2B, SSPON.07G0019260-2C, SSPON.03G0018970-2C, SSPON.07G0019260-3D, SSPON.03G0000790-3D, SSPON.08G0006070-1A, SSPON.08G0010410-1A, SSPON.08G0006060-2B, SSPON.03G0018970-3D, SSPON.08G0006060-3C, SSPON.08G0006070-2D, SSPON.04G0012290-1A, SSPON.04G0012300-1A, SSPON.04G0012290-1T, SSPON.04G0012290-2B
   follows step 1
4. glycerone phosphate <=> D-glyceraldehyde 3-phosphate (EC 5.3.1.1; TRIOSEPISOMERIZATION-RXN)
   enzyme: triose-phosphate isomerase, encoded by SSPON.03G0002980-1A, SSPON.03G0020430-1A, SSPON.02G0009220-1A, SSPON.03G0020430-2B, SSPON.02G0009220-2B, SSPON.02G0037250-1B, SSPON.03G0020430-3C, SSPON.02G0009220-3C, SSPON.03G0020430-4D, SSPON.02G0009220-4D
5. D-glyceraldehyde 3-phosphate + phosphate + NAD+ <=> H+ + 3-phospho-D-glyceroyl phosphate + NADH (EC 1.2.1.12; GAPOXNPHOSPHN-RXN)
   enzyme: glyceraldehyde-3-phosphate dehydrogenase, encoded by SSPON.04G0008860-3C, SSPON.04G0017360-3C, SSPON.04G0034780-1C, SSPON.04G0008860-4D, SSPON.01G0001790-1P, SSPON.01G0001790-3D, SSPON.04G0017360-4D, SSPON.01G0001790-2B, SSPON.06G0012300-4D, SSPON.07G0015240-1A, SSPON.05G0032580-1C, SSPON.05G0001600-2D, SSPON.05G0001600-2P, SSPON.07G0015240-2B, SSPON.05G0032580-2D, SSPON.07G0015240-3C, SSPON.06G0012300-1A, SSPON.08G0001560-1A, SSPON.06G0012300-2B, SSPON.08G0001560-2B, SSPON.06G0012300-3C, SSPON.01G0001790-1A, SSPON.08G0001560-3C, SSPON.04G0017360-1P, SSPON.08G0025750-1C, SSPON.08G0001560-4D, SSPON.04G0008860-1A, SSPON.04G0017360-1A, SSPON.04G0008860-2B, SSPON.04G0017360-2B
   follows step 3
6. 3-phospho-D-glyceroyl phosphate + ADP <=> 3-phospho-D-glycerate + ATP (EC 2.7.2.3; PHOSGLYPHOS-RXN)
   enzyme: phosphoglycerate kinase, encoded by SSPON.04G0017410-3C, SSPON.01G0018720-3C, SSPON.03G0004290-1A, SSPON.03G0021980-1A, SSPON.05G0006600-1A, SSPON.03G0004290-1P, SSPON.01G0018720-2B, SSPON.03G0004290-2B, SSPON.03G0004290-2P, SSPON.03G0004290-3C, SSPON.05G0006600-2D, SSPON.02G0036240-1B, SSPON.03G0004290-4D, SSPON.04G0017410-1P, SSPON.08G0004100-1A, SSPON.08G0004160-1A, SSPON.08G0004160-1P, SSPON.04G0017410-2P, SSPON.04G0017410-3P, SSPON.08G0004160-2C, SSPON.04G0017410-4P, SSPON.04G0017410-1A, SSPON.04G0017410-2B, SSPON.01G0018720-1A
7. D-glyceraldehyde 3-phosphate + NADP+ + H2O => 2 H+ + 3-phospho-D-glycerate + NADPH (EC 1.2.1.9; 1.2.1.9-RXN)
   enzyme: NADP-dependent glyceraldehyde-3-phosphate dehydrogenase, encoded by SSPON.06G0005670-1A, SSPON.06G0005670-2B, SSPON.06G0005670-3C, SSPON.06G0005670-1P, SSPON.06G0005670-4D
   follows step 4
8. 3-phospho-D-glycerate <=> 2-phospho-D-glycerate (EC 5.4.2.12; 3PGAREARR-RXN)
   enzyme: 2,3-bisphosphoglycerate-independent phosphoglycerate mutase, encoded by SSPON.02G0028050-1T, SSPON.02G0028050-3D, SSPON.01G0008890-1P, SSPON.01G0008890-3D, SSPON.01G0008890-2B, SSPON.03G0029970-1B, SSPON.02G0028050-1A, SSPON.03G0029970-1P, SSPON.03G0029970-2C, SSPON.02G0028050-2B, SSPON.04G0002190-1P, SSPON.01G0008890-1A
   follows step 6
9. 2-phospho-D-glycerate <=> phosphoenolpyruvate + H2O (EC 4.2.1.11; 2PGADEHYDRAT-RXN)
   enzyme: enolase, encoded by SSPON.01G0007890-2B, SSPON.02G0015690-1A, SSPON.01G0007890-3C, SSPON.07G0033790-1C, SSPON.02G0015690-2B, SSPON.07G0033790-2D, SSPON.08G0016040-1A, SSPON.02G0015690-3C, SSPON.08G0016040-2B, SSPON.01G0007890-1A, SSPON.08G0016040-3D, SSPON.02G0015690-4D
10. H+ + phosphoenolpyruvate + ADP => pyruvate + ATP (EC 2.7.1.40; PEPDEPHOS-RXN)
   enzyme: pyruvate kinase, encoded by SSPON.01G0015040-2C, SSPON.01G0025230-1A, SSPON.03G0009790-1A, SSPON.03G0009820-1A, SSPON.01G0008700-3D, SSPON.03G0016650-1A, SSPON.03G0016650-1P, SSPON.05G0000820-1A, SSPON.05G0000820-1P, SSPON.01G0015040-1T, SSPON.01G0015040-3D, SSPON.01G0048960-3D, SSPON.01G0008700-2B, SSPON.05G0016160-1A, SSPON.03G0009790-2B, SSPON.05G0019670-1A, SSPON.05G0000820-2B, SSPON.05G0000820-2P, SSPON.03G0016650-2B, SSPON.01G0041400-1B, SSPON.05G0016160-2B, SSPON.05G0019670-1P, SSPON.05G0016170-3C, SSPON.05G0000820-3D, SSPON.01G0048960-1B, SSPON.05G0036690-1C, SSPON.05G0019670-2B, SSPON.05G0016170-4D, SSPON.05G0019670-3C, SSPON.05G0019670-4D, SSPON.05G0036690-2D, SSPON.03G0016650-3C, SSPON.01G0048960-1P, SSPON.05G0019670-2P, SSPON.07G0038080-1D, SSPON.07G0038090-1D, SSPON.02G0043670-1B, SSPON.03G0045560-1D, SSPON.03G0016650-4D, SSPON.01G0048960-2C, SSPON.01G0008700-1A, SSPON.01G0015040-1A, SSPON.01G0048960-2P

Genes (224): SSPON.03G0006480-1A, SSPON.03G0006890-1A, SSPON.01G0030410-1A, SSPON.03G0022800-1A, SSPON.03G0018290-4D, SSPON.01G0003720-2B, SSPON.03G0006890-2B, SSPON.02G0014680-1A, SSPON.03G0006890-1P, SSPON.05G0009380-2B, SSPON.07G0011320-1A, SSPON.01G0017650-2B, SSPON.03G0022800-1P, SSPON.03G0022800-2B, SSPON.05G0031970-1C, SSPON.03G0006890-2P, SSPON.05G0032520-1C, SSPON.01G0030410-2B, SSPON.01G0003720-3C, SSPON.03G0006480-2C, SSPON.07G0011320-1T, SSPON.07G0011320-2C, SSPON.05G0009380-4D, SSPON.02G0037200-1B, SSPON.02G0014680-2B, SSPON.03G0006890-3P, SSPON.07G0011320-2T, SSPON.07G0011320-3D, SSPON.03G0018290-3C, SSPON.03G0022800-3C, SSPON.08G0014830-1A, SSPON.03G0006890-3D, SSPON.02G0037200-2C, SSPON.02G0014680-3C, SSPON.08G0014830-2B, SSPON.01G0003720-1A, SSPON.02G0014680-1P, SSPON.08G0014830-3D, SSPON.02G0014680-4D, SSPON.01G0017650-1A, SSPON.04G0022540-2D, SSPON.04G0004940-3D, SSPON.02G0017180-1A, SSPON.06G0007580-1A, SSPON.08G0008950-1A, SSPON.08G0010790-1A, SSPON.08G0010800-1A, SSPON.06G0007580-1P, SSPON.06G0007580-2B, SSPON.08G0008950-2B, SSPON.06G0007580-3C, SSPON.08G0021760-1B, SSPON.02G0017180-2C, SSPON.08G0008950-3C, SSPON.08G0021760-2C, SSPON.06G0007580-4D, SSPON.04G0004940-1A, SSPON.08G0008950-4D, SSPON.08G0010790-2D, SSPON.08G0029320-1D, SSPON.04G0004940-2B, SSPON.04G0022540-1B, SSPON.02G0017180-3D, SSPON.04G0012290-3C, SSPON.03G0000790-1A, SSPON.04G0012290-4D, SSPON.03G0018970-1A, SSPON.03G0029670-1B, SSPON.05G0018310-1A, SSPON.05G0018310-1P, SSPON.07G0019260-1A, SSPON.03G0000790-2C, SSPON.05G0018310-3C, SSPON.05G0018310-2B, SSPON.07G0019260-2C, SSPON.03G0018970-2C, SSPON.07G0019260-3D, SSPON.03G0000790-3D, SSPON.08G0006070-1A, SSPON.08G0010410-1A, SSPON.08G0006060-2B, SSPON.03G0018970-3D, SSPON.08G0006060-3C, SSPON.08G0006070-2D, SSPON.04G0012290-1A, SSPON.04G0012300-1A, SSPON.04G0012290-1T, SSPON.04G0012290-2B, SSPON.03G0002980-1A, SSPON.03G0020430-1A, SSPON.02G0009220-1A, SSPON.03G0020430-2B, SSPON.02G0009220-2B, SSPON.02G0037250-1B, SSPON.03G0020430-3C, SSPON.02G0009220-3C, SSPON.03G0020430-4D, SSPON.02G0009220-4D, SSPON.04G0008860-3C, SSPON.04G0017360-3C, SSPON.04G0034780-1C, SSPON.04G0008860-4D, SSPON.01G0001790-1P, SSPON.01G0001790-3D, SSPON.04G0017360-4D, SSPON.01G0001790-2B, SSPON.06G0012300-4D, SSPON.07G0015240-1A, SSPON.05G0032580-1C, SSPON.05G0001600-2D, SSPON.05G0001600-2P, SSPON.07G0015240-2B, SSPON.05G0032580-2D, SSPON.07G0015240-3C, SSPON.06G0012300-1A, SSPON.08G0001560-1A, SSPON.06G0012300-2B, SSPON.08G0001560-2B, SSPON.06G0012300-3C, SSPON.01G0001790-1A, SSPON.08G0001560-3C, SSPON.04G0017360-1P, SSPON.08G0025750-1C, SSPON.08G0001560-4D, SSPON.04G0008860-1A, SSPON.04G0017360-1A, SSPON.04G0008860-2B, SSPON.04G0017360-2B, SSPON.04G0017410-3C, SSPON.01G0018720-3C, SSPON.03G0004290-1A, SSPON.03G0021980-1A, SSPON.05G0006600-1A, SSPON.03G0004290-1P, SSPON.01G0018720-2B, SSPON.03G0004290-2B, SSPON.03G0004290-2P, SSPON.03G0004290-3C, SSPON.05G0006600-2D, SSPON.02G0036240-1B, SSPON.03G0004290-4D, SSPON.04G0017410-1P, SSPON.08G0004100-1A, SSPON.08G0004160-1A, SSPON.08G0004160-1P, SSPON.04G0017410-2P, SSPON.04G0017410-3P, SSPON.08G0004160-2C, SSPON.04G0017410-4P, SSPON.04G0017410-1A, SSPON.04G0017410-2B, SSPON.01G0018720-1A, SSPON.06G0005670-1A, SSPON.06G0005670-2B, SSPON.06G0005670-3C, SSPON.06G0005670-1P, SSPON.06G0005670-4D, SSPON.02G0028050-1T, SSPON.02G0028050-3D, SSPON.01G0008890-1P, SSPON.01G0008890-3D, SSPON.01G0008890-2B, SSPON.03G0029970-1B, SSPON.02G0028050-1A, SSPON.03G0029970-1P, SSPON.03G0029970-2C, SSPON.02G0028050-2B, SSPON.04G0002190-1P, SSPON.01G0008890-1A, SSPON.01G0007890-2B, SSPON.02G0015690-1A, SSPON.01G0007890-3C, SSPON.07G0033790-1C, SSPON.02G0015690-2B, SSPON.07G0033790-2D, SSPON.08G0016040-1A, SSPON.02G0015690-3C, SSPON.08G0016040-2B, SSPON.01G0007890-1A, SSPON.08G0016040-3D, SSPON.02G0015690-4D, SSPON.01G0015040-2C, SSPON.01G0025230-1A, SSPON.03G0009790-1A, SSPON.03G0009820-1A, SSPON.01G0008700-3D, SSPON.03G0016650-1A, SSPON.03G0016650-1P, SSPON.05G0000820-1A, SSPON.05G0000820-1P, SSPON.01G0015040-1T, SSPON.01G0015040-3D, SSPON.01G0048960-3D, SSPON.01G0008700-2B, SSPON.05G0016160-1A, SSPON.03G0009790-2B, SSPON.05G0019670-1A, SSPON.05G0000820-2B, SSPON.05G0000820-2P, SSPON.03G0016650-2B, SSPON.01G0041400-1B, SSPON.05G0016160-2B, SSPON.05G0019670-1P, SSPON.05G0016170-3C, SSPON.05G0000820-3D, SSPON.01G0048960-1B, SSPON.05G0036690-1C, SSPON.05G0019670-2B, SSPON.05G0016170-4D, SSPON.05G0019670-3C, SSPON.05G0019670-4D, SSPON.05G0036690-2D, SSPON.03G0016650-3C, SSPON.01G0048960-1P, SSPON.05G0019670-2P, SSPON.07G0038080-1D, SSPON.07G0038090-1D, SSPON.02G0043670-1B, SSPON.03G0045560-1D, SSPON.03G0016650-4D, SSPON.01G0048960-2C, SSPON.01G0008700-1A, SSPON.01G0015040-1A, SSPON.01G0048960-2P
